Organism: Homo sapiens
Evidence: text mining, prediction, high-throughput screens or automatic expansion of pathway diagrams; not curated as such by hand

Text-mined or predicted regulation:
CLOCK (Circadian locomoter output cycles protein kaput) induces transcription of [this gene product] [ExTRI; PMID 21236675]
MYC (Myc proto-oncogene protein) induces transcription of [this gene product] [ExTRI; PMID 17471507]
NCOR2 (Nuclear receptor corepressor 2) induces transcription of [this gene product] [ExTRI; PMID 15870285]
Transcription factors without a cited paper, each regulates transcription of [this gene product]: BHLHE22, CUX1, EBF1, ELF1, EPAS1, ETV4, HHEX, MBD1, MEF2B, NRF1, PAX5, SNAI2, TCF3, TFAP4, THAP1, USF2, ZEB1, ZNF207, ZNF263 [ReMap, DoRothEA confidence D]; CEBPA, CTCF, E2F4, EGR1, ESR1, ETS1, FOS, FOXP1, HNF4A, TFAP2C [PAZAR, DoRothEA confidence D]; FOSL2, TCF4 [ENCODE-proximal]; NR2F1 [JASPAR, ReMap, DoRothEA confidence C]; POU2F2, USF1 [ARACNe-GTEx, ReMap, DoRothEA confidence C]; RARA [HOCOMOCO, ReMap, DoRothEA confidence C]; STAT1 [PAZAR, ReMap, DoRothEA confidence B]

Target: RHBDF2
Identifier: Q6PJF5
Protein name: Inactive rhomboid protein 2